MapMan bin: Cell cycle organisation > DNA replication > initiation > MCM8-9 auxiliary complex
Species: Arabidopsis thaliana
Database: MapMan bin assignment (PLAZA 5.0)
Identifier: 13.2.2.2
Parent bin: Cell cycle organisation > DNA replication > initiation
Child terms with annotated genes: Cell cycle organisation > DNA replication > initiation > MCM8-9 auxiliary complex > component MCM8 (1); Cell cycle organisation > DNA replication > initiation > MCM8-9 auxiliary complex > component MCM9 (1)

Cell cycle organisation > DNA replication > initiation > MCM8-9 auxiliary complex > component MCM8 (1):
- MCM8 (minichromosome maintenance 8)

Cell cycle organisation > DNA replication > initiation > MCM8-9 auxiliary complex > component MCM9 (1):
MCM9
